Nucleotides and nucleic acids in Sinorhizobium medicae WSM419
Subsystem of EMBL GEMs Sinorhizobium medicae WSM419, a genome-scale metabolic model of Sinorhizobium medicae WSM419. It holds 6 reactions and 6 genes.
The model file names no subsystems; reactions are grouped by the subsystem or pathway that their identifiers have in BiGG, VMH, KEGG or MetaCyc, so a group may be only a fragment of its pathway.

- H2O + 3'-AMP -> Adenosine + Phosphate in the cytosol. 3  nucleotidase  3  AMP (EC 3.1.3.6), encoded by YP_001328355.1.
- H2O + 3'-UMP -> Phosphate + Uridine in the cytosol. 3  nucleotidase  3  UMP (EC 3.1.3.6), encoded by YP_001328355.1.
- H2O + 3'-cmp -> Cytidine + Phosphate in the cytosol. 3  nucleotidase  3  cMP (EC 3.1.3.6), encoded by YP_001328355.1.
- H2O + 3'-GMP -> Guanosine + Phosphate in the cytosol. 3  nucleotidase  guanosine 3  phosphate (EC 3.1.3.6), encoded by YP_001328355.1.
- ATP + N2-Formyl-N1-(5-phospho-D-ribosyl)glycinamide + L-Glutamine + H2O -> ADP + 2-(Formamido)-N1-(5-phospho-D-ribosyl)acetamidine + L-Glutamate + 2 H+ + Phosphate in the cytosol. Phosphoribosylformylglycinamidine synthase (EC 6.3.5.3), encoded by YP_001327178.1 and YP_001327179.1 and YP_001327184.1.
- 2 H2O + O2 + Urate -> Allantoin + CO2 + Hydrogen peroxide in the cytosol. Uricase (EC 1.7.3.3), encoded by YP_001313223.1 or YP_001313350.1.

Genes: YP_001328355.1, YP_001327178.1, YP_001327179.1, YP_001327184.1, YP_001313223.1, YP_001313350.1